Pathway: Acarbose and validamycin biosynthesis - Thermofilum adornatum 1505
KEGG pathway tcb00525
Organism: Thermofilum adornatum 1505 (Prokaryotes > Archaea > Thermoproteota > Thermofilum)
The steps and any description are KEGG's general ones. This genome's genes are matched to them by orthology.
Class: Metabolism > Biosynthesis of other secondary metabolites

## Reactions
- D-Glucose 1-phosphate => dTDP-glucose. dTTP + D-Glucose 1-phosphate <=> Diphosphate + dTDP-glucose (R02328, EC 2.7.7.24). Catalysed by glucose-1-phosphate thymidylyltransferase: TCARB_1355, TCARB_0672.
- dTDP-glucose => dTDP-4-oxo-6-deoxy-D-glucose. dTDP-glucose <=> dTDP-4-oxo-6-deoxy-D-glucose + H2O (R06513, EC 4.2.1.46). Catalysed by dTDP-glucose 4,6-dehydratase: TCARB_0673.
